XMP biosynthesis via de novo pathway in Bifidobacterium stellenboschense

Class: Purine metabolism. Proteins placed by automatic annotation (unreviewed entries).

Sub-pathway: XMP from IMP
Step 1 of 1: IMP dehydrogenase (EC 1.1.1.205). Genes: guaB (BSTEL_1107, A0A087DX06)
  IMP + NAD(+) + H2O = XMP + NADH + H(+) [RHEA:11708]
